Xylan Metabolism in Actinopolyspora righensis DSM 45501
Subsystem of EMBL GEMs Actinopolyspora righensis DSM 45501, a genome-scale metabolic model of Actinopolyspora righensis DSM 45501. It holds 4 reactions and 3 genes.
The model file names no subsystems; reactions are grouped by the subsystem or pathway that their identifiers have in BiGG, VMH, KEGG or MetaCyc, so a group may be only a fragment of its pathway.

- H2O + Xylan (12 backbone units, 3 glcur side chain) => Xylan (4 backbone units, 1 glcur side chain) + Xylan (8 backbone units, 2 glcur side chain) in the extracellular space. Xylanase (endo-acting) (extracellular), encoded by WP_092973032.1.
- H2O + Xylan (8 backbone units, 2 glcur side chain) => 2 Xylan (4 backbone units, 1 glcur side chain) in the extracellular space. Xylanase (endo-acting) (extracellular), encoded by WP_092973032.1.
- 2 H2O + Xylotriose <=> 3 D-Xylose in the cytosol. Exo-xylosidase, encoded by WP_092972869.1 or WP_092977417.1.
- H2O + Xylobiose <=> 2 D-Xylose in the cytosol. Exo-xylosidase, encoded by WP_092972869.1 or WP_092977417.1.

Genes: WP_092973032.1, WP_092972869.1, WP_092977417.1